Protoporphyrin-IX biosynthesis in Thermodesulfitimonas autotrophica

Class: Porphyrin-containing compound metabolism. Proteins placed by automatic annotation (unreviewed entries).

Sub-pathway: 5-aminolevulinate from L-glutamyl-tRNA(Glu)
Step 1 of 2: glutamyl-tRNA reductase (EC 1.2.1.70). Genes: hemA (EDD75_0948, A0A3N5APA6)
  (S)-4-amino-5-oxopentanoate + tRNA(Glu) + NADP(+) = L-glutamyl-tRNA(Glu) + NADPH + H(+) [RHEA:12344]
Step 2 of 2: glutamate-1-semialdehyde 2,1-aminomutase (EC 5.4.3.8). Genes: hemL (EDD75_0941, A0A3N5APE5)
  (S)-4-amino-5-oxopentanoate = 5-aminolevulinate [RHEA:14265]

Sub-pathway: coproporphyrinogen-III from 5-aminolevulinate
Step 1 of 4: porphobilinogen synthase (EC 4.2.1.24). Genes: EDD75_0945 (A0A3N5BSE7)
  2 5-aminolevulinate = porphobilinogen + 2 H2O + H(+) [RHEA:24064]
